Exopolysaccharide biosynthesis - Sphaerobacter thermophilus
KEGG pathway sti00543
Organism: Sphaerobacter thermophilus (Prokaryotes > Bacteria > Thermomicrobiota > Sphaerobacter)
Derived from the reference map by orthology, which does not show that the pathway is active here.
Class: Metabolism > Glycan biosynthesis and metabolism

Genes:
- Sthe_1282: glycosyl transferase family 4 [K02851; EC 2.7.8.33, 2.7.8.35]
- Sthe_3491: glycosyl transferase group 1 [K13658; EC 2.4.1.251]
